Eremothecium_sinecaudum (Yeast-Species-GEMs, models): Valine, leucine and isoleucine degradation
Organism: Eremothecium sinecaudum
41 reactions and 12 genes.

- (2S)-2-isopropyl-3-oxosuccinate + H+ => 4-methyl-2-oxopentanoate + carbon dioxide in the cytoplasm. 2-oxo-4-methyl-3-carboxypentanoate decarboxylation (EC 2.6.1.42), encoded by A0A0X8HUY9_9SACH.
- 2-oxoglutarate + L-leucine <=> 4-methyl-2-oxopentanoate + L-glutamate in the cytoplasm. leucine transaminase (EC 2.6.1.42), encoded by A0A0X8HUY9_9SACH.
- 2-oxoglutarate + L-isoleucine <=> (S)-3-methyl-2-oxopentanoate + L-glutamate in the cytoplasm. isoleucine transaminase (EC 2.6.1.42), encoded by A0A0X8HUY9_9SACH.
- 2-oxoglutarate + L-valine <=> 3-methyl-2-oxobutanoate + L-glutamate in the cytoplasm. valine transaminase (EC 2.6.1.42), encoded by A0A0X8HUY9_9SACH.
- (2S)-2-isopropyl-3-oxosuccinate + H+ => 4-methyl-2-oxopentanoate + carbon dioxide in the mitochondrion. 2-oxo-4-methyl-3-carboxypentanoate decarboxylation (EC 2.6.1.42), encoded by A0A0X8HUY9_9SACH.
- 2-oxoglutarate + L-leucine <=> 4-methyl-2-oxopentanoate + L-glutamate in the mitochondrion. leucine transaminase (EC 2.6.1.42), encoded by A0A0X8HUY9_9SACH.
- 2-oxoglutarate + L-isoleucine <=> (S)-3-methyl-2-oxopentanoate + L-glutamate in the mitochondrion. isoleucine transaminase (EC 2.6.1.42), encoded by A0A0X8HUY9_9SACH.
- 2-oxoglutarate + L-valine <=> 3-methyl-2-oxobutanoate + L-glutamate in the mitochondrion. valine transaminase, mitochondiral (EC 2.6.1.42), encoded by A0A0X8HUY9_9SACH.
- 3-oxooctadecanoyl-CoA + coenzyme A => acetyl-CoA + palmitoyl-CoA in the peroxisome. acetyl-CoA C-acyltransferase (palmitoyl-CoA) (EC 2.3.1.16), encoded by A0A0X8HWX1_9SACH.
- 3-oxohexacosanoyl-CoA + coenzyme A => acetyl-CoA + tetracosanoyl-CoA in the peroxisome. acetyl-CoA C-acyltransferase (tetracosanoyl-CoA) (EC 2.3.1.16), encoded by A0A0X8HWX1_9SACH.
- 3-oxopalmitoyl-CoA + coenzyme A => acetyl-CoA + myristoyl-CoA in the peroxisome. acetyl-CoA C-acyltransferase (myristoyl-CoA) (EC 2.3.1.16), encoded by A0A0X8HWX1_9SACH.
- 2 acetyl-CoA <=> acetoacetyl-CoA + coenzyme A in the cytoplasm. acetyl-CoA C-acetyltransferase (EC 2.3.1.9), encoded by A0A0X8HRE7_9SACH.
- acetoacetyl-CoA + acetyl-CoA + H2O => 3-hydroxy-3-methylglutaryl-CoA + coenzyme A + H+ in the cytoplasm. hydroxymethylglutaryl CoA synthase (EC 2.3.3.10), encoded by A0A0X8HU50_9SACH.
- 3-oxotetradecanoyl-CoA + coenzyme A => acetyl-CoA + lauroyl-CoA in the peroxisome. acetyl-CoA C-acyltransferase (lauroyl-CoA) (EC 2.3.1.16), encoded by A0A0X8HWX1_9SACH.
- 3-oxodecanoyl-CoA + coenzyme A => acetyl-CoA + octanoyl-CoA in the peroxisome. acetyl-CoA C-acyltransferase (octanoyl-CoA) (EC 2.3.1.16), encoded by A0A0X8HWX1_9SACH.
- 3-oxolauroyl-CoA + coenzyme A => acetyl-CoA + decanoyl-CoA in the peroxisome. acetyl-CoA C-acyltransferase (decanoyl-CoA) (EC 2.3.1.16), encoded by A0A0X8HWX1_9SACH.
- acetaldehyde + H2O + NADP(+) => acetate + 2 H+ + NADPH in the cytoplasm. aldehyde dehydrogenase (acetaldehyde, NADP) (EC 1.2.1.4), encoded by A0A0X8HR92_9SACH.
- acetaldehyde + H2O + NAD => acetate + 2 H+ + NADH in the mitochondrion. aldehyde dehydrogenase (acetylaldehyde, NAD) (EC 1.2.1.5), encoded by A0A0X8HR92_9SACH.
- acetaldehyde + H2O + NADP(+) => acetate + 2 H+ + NADPH in the mitochondrion. aldehyde dehydrogenase (acetylaldehyde, NADP) (EC 1.2.1.5), encoded by A0A0X8HR92_9SACH.
- H2O + indol-3-ylacetaldehyde + NAD => 2 H+ + indole-3-acetate + NADH in the mitochondrion. aldehyde dehydrogenase (indole-3-acetaldehyde, NAD) (EC 1.2.1.5), encoded by A0A0X8HR92_9SACH.
- H2O + indol-3-ylacetaldehyde + NADP(+) => 2 H+ + indole-3-acetate + NADPH in the cytoplasm. aldehyde dehydrogenase (indole-3-acetaldehyde, NADP) (EC 1.2.1.4), encoded by A0A0X8HR92_9SACH.
- H2O + indol-3-ylacetaldehyde + NADP(+) => 2 H+ + indole-3-acetate + NADPH in the mitochondrion. aldehyde dehydrogenase (indole-3-acetaldehyde, NADP) (EC 1.2.1.5), encoded by A0A0X8HR92_9SACH.
- 4-aminobutanal + H2O + NAD => gamma-aminobutyrate + 2 H+ + NADH in the mitochondrion. Aminobutyraldehyde dehydrogenase (EC 1.2.1.5), encoded by A0A0X8HR92_9SACH.
- coenzyme A + NAD + pyruvate => acetyl-CoA + carbon dioxide + NADH in the mitochondrion. pyruvate dehydrogenase (EC 1.2.4.1, 1.8.1.4, 2.3.1.12), encoded by A0A120K1W3_9SACH and A0A0X8HVB7_9SACH and A0A0X8HRS7_9SACH and A0A120K1D0_9SACH and A0A109UY64_9SACH.
- 2 acetyl-CoA <=> acetoacetyl-CoA + coenzyme A in the mitochondrion. acetyl-CoA C-acetyltransferase (EC 2.3.1.9), encoded by A0A0X8HRE7_9SACH.
- acetoacetyl-CoA + acetyl-CoA + H2O => 3-hydroxy-3-methylglutaryl-CoA + coenzyme A + H+ in the mitochondrion. hydroxymethylglutaryl CoA synthase (EC 2.3.3.10), encoded by A0A0X8HU50_9SACH.
- coenzyme A + acetoacetyl-CoA => 2 acetyl-CoA in the peroxisome. acetyl-CoA C-acyltransferase (acetyl-CoA) (EC 2.3.1.16), encoded by A0A0X8HWX1_9SACH.
- coenzyme A + 3-oxohexanoyl-CoA => acetyl-CoA + butanoyl-CoA in the peroxisome. acetyl-CoA C-acyltransferase (butanoyl-CoA) (EC 2.3.1.16), encoded by A0A0X8HWX1_9SACH.
- coenzyme A + 3-oxooctanoyl-CoA => acetyl-CoA + hexanoyl-CoA in the peroxisome. acetyl-CoA C-acyltransferase (hexanoyl-CoA) (EC 2.3.1.16), encoded by A0A0X8HWX1_9SACH.
- coenzyme A + 3-oxoicosanoyl-CoA => acetyl-CoA + stearoyl-CoA in the peroxisome. acetyl-CoA C-acyltransferase (stearoyl-CoA) (EC 2.3.1.16), encoded by A0A0X8HWX1_9SACH.
- coenzyme A + 3-oxodocosanoyl-CoA => acetyl-CoA + icosanoyl-CoA in the peroxisome. acetyl-CoA C-acyltransferase (icosanoyl-CoA) (EC 2.3.1.16), encoded by A0A0X8HWX1_9SACH.
- coenzyme A + 3-oxotetracosanoyl-CoA => acetyl-CoA + docosanoyl-CoA in the peroxisome. acetyl-CoA C-acyltransferase (docosanoyl-CoA) (EC 2.3.1.16), encoded by A0A0X8HWX1_9SACH.
- coenzyme A + 3-oxo-cis-hexadec-9-enoyl-CoA => acetyl-CoA + cis-tetradec-7-enoyl-CoA in the peroxisome. acetyl-CoA C-acyltransferase (cis-tetradec-7-enoyl-CoA) (EC 2.3.1.16), encoded by A0A0X8HWX1_9SACH.
- coenzyme A + 3-oxo-cis-tetradec-7-enoyl-CoA => acetyl-CoA + cis-dodec-5-enoyl-CoA in the peroxisome. acetyl-CoA C-acyltransferase (cis-dodec-5-enoyl-CoA) (EC 2.3.1.16), encoded by A0A0X8HWX1_9SACH.
- coenzyme A + 3-oxo-cis-dodec-5-enoyl-CoA => acetyl-CoA + cis-dec-3-enoyl-CoA in the peroxisome. acetyl-CoA C-acyltransferase (cis-dec-3-enoyl-CoA) (EC 2.3.1.16), encoded by A0A0X8HWX1_9SACH.
- coenzyme A + 3-oxo-cis-octadec-9-enoyl-CoA => acetyl-CoA + cis-hexadec-7-enoyl-CoA in the peroxisome. acetyl-CoA C-acyltransferase (cis-hexadec-7-enoyl-CoA) (EC 2.3.1.16), encoded by A0A0X8HWX1_9SACH.
- coenzyme A + 3-oxo-cis-hexadec-7-enoyl-CoA => acetyl-CoA + cis-tetradec-5-enoyl-CoA in the peroxisome. acetyl-CoA C-acyltransferase (cis-tetradec-5-enoyl-CoA) (EC 2.3.1.16), encoded by A0A0X8HWX1_9SACH.
- coenzyme A + 3-oxo-cis-tetradec-5-enoyl-CoA => acetyl-CoA + cis-dodec-3-enoyl-CoA in the peroxisome. acetyl-CoA C-acyltransferase (cis-dodec-3-enoyl-CoA) (EC 2.3.1.16), encoded by A0A0X8HWX1_9SACH.
- dihydrolipoamide + NAD => H+ + lipoamide + NADH in the mitochondrion. glycine-cleavage complex (lipoamide) (EC 1.2.4.2, 1.4.4.2, 1.8.1.4, 2.1.2.10, 2.3.1.61), encoded by A0A109UWQ3_9SACH and A0A0X8HRS7_9SACH and A0A120K1S2_9SACH.
- 2-oxoglutarate + H+ + lipoamide => carbon dioxide + S(8)-succinyldihydrolipoamide in the mitochondrion. oxoglutarate dehydrogenase (lipoamide) (EC 1.2.4.2, 1.8.1.4, 2.3.1.61), encoded by A0A109UWQ3_9SACH and A0A0X8HRS7_9SACH and A0A120K1S2_9SACH.
- coenzyme A + S(8)-succinyldihydrolipoamide => dihydrolipoamide + succinyl-CoA in the mitochondrion. oxoglutarate dehydrogenase (dihydrolipoamide S-succinyltransferase) (EC 1.2.4.2, 1.8.1.4, 2.3.1.61), encoded by A0A109UWQ3_9SACH and A0A0X8HRS7_9SACH and A0A120K1S2_9SACH.

Genes: A0A0X8HUY9_9SACH, A0A0X8HWX1_9SACH, A0A0X8HRE7_9SACH, A0A0X8HR92_9SACH, A0A109UWQ3_9SACH, A0A0X8HRS7_9SACH, A0A120K1S2_9SACH, A0A0X8HU50_9SACH, A0A120K1W3_9SACH, A0A0X8HVB7_9SACH, A0A120K1D0_9SACH, A0A109UY64_9SACH